# Hnrnpul1
Organism: Rattus norvegicus (translated from human by orthology)
Identifier: D4A962

Regulation collected from pathway and interaction resources:
- Signalling regulators without a cited paper, each acts on Hnrnpul1: Cdk2 [HPRD, PhosphoSite, iPTMnet, phosphoELM]
- Signalling regulators without a cited paper, each activates Hnrnpul1: D4A5V8 [PhosphoNetworks, Wang]
- A0A0G2JSI8 regulates transcription of Hnrnpul1 [HTRIdb; PMID 20610535]
- A6HC66 regulates transcription of Hnrnpul1 [HTRIdb; PMID 19828020]
- E2f4 regulates transcription of Hnrnpul1 [ENCODE-proximal, HTRIdb, PAZAR, ReMap, DoRothEA confidence B; PMID 17531812]
- Foxp3 regulates transcription of Hnrnpul1 [HTRIdb; PMID 20554955]
- Tp53 (Cellular tumor antigen p53) induces transcription of Hnrnpul1 [ARACNe-GTEx, DoRothEA-A, HTRI, HTRIdb, PAZAR, ReMap, DoRothEA confidence A; PMID 16980608]
- Binding partners, no direction known: A6HGE1 [HPRD, SPIKE; PMID 16169070]; A6JE40 [HPRD, SPIKE; PMID 16169070]; Brd7 [HPRD, InnateDB, IntAct, Lit-BM-17, SPIKE; PMID 12489984]; Crmp1 [HPRD, SPIKE; PMID 16169070]; Dzip3 [HuRI, IntAct; PMID 25416956, 29892012, 32296183]; Mars1 [HPRD, SPIKE; PMID 16169070]; Nxf1 [HPRD, SPIKE; PMID 10668806]; Prmt2 [HINT, HPRD, Lit-BM-17, SPIKE; PMID 11513728, 35914814, 16189514]; Wwp2 [HuRI, IntAct; PMID 21516116, 25416956, 29892012, 31515488, 32296183]